# Phytohormone action > abscisic acid > conjugation and degradation

Organism: Daucus carota
Source: MapMan bin assignment (PLAZA 5.0)

Phytohormone action > abscisic acid > conjugation and degradation > abscisic acid hydroxylase (8):
- DCAR_000714
- DCAR_001628
- DCAR_004535
- DCAR_005959
- DCAR_007436
- DCAR_007859
- DCAR_010896
- DCAR_020928

Identifier: 11.1.3
Parent bin: Phytohormone action > abscisic acid
Child terms with annotated genes: Phytohormone action > abscisic acid > conjugation and degradation > abscisic acid hydroxylase (8)
